Organism: Rattus norvegicus (translated from human by orthology)
Evidence: text mining, prediction, high-throughput screens or automatic expansion of pathway diagrams; not curated as such by hand

Text-mined or predicted regulation:
- A0A8I6G4B8 acts on [this gene product] [REACH, Sparser; PMID 22937917]
- Ins1 (Insulin-1) acts on [this gene product] [REACH, Sparser; PMID 22937917]
- Transcription factors without a cited paper, each regulates transcription of [this gene product]: A0A8I5ZMQ8, E2f4, Ets1, Fos, Foxa1, Foxp1, Gata2, Gata3, Hnf4a, Tfap2c [PAZAR, DoRothEA confidence D]; A6IXY6, Six5, Yy1 [ENCODE-proximal]; A6IYS9 [HOCOMOCO, ReMap, DoRothEA confidence C]; A6JIQ4 [ARACNe-GTEx, ReMap, DoRothEA confidence C]; Esr1, Mitf [ARACNe-GTEx, PAZAR, DoRothEA confidence D]; Foxj2, Nfic, Snapc4, Twist1 [ReMap, DoRothEA confidence D]

Target: A6ICC9
Identifier: A6ICC9